One subsystem of EMBL GEMs Urinacoccus massiliensis FC2, a genome-scale metabolic model of Urinacoccus massiliensis FC2: 4 reactions and 4 genes.
The model file names no subsystems; reactions are grouped by the subsystem or pathway that their identifiers have in BiGG, VMH, KEGG or MetaCyc, so a group may be only a fragment of its pathway.

1. Adenylate kinase (Inorganic triphosphate), EC 2.7.4.3
   AMP + Inorganic triphosphate <-> ADP + Diphosphate  (cytosol)
   Genes: WP_034437555.1

2. CMP deaminase, EC 3.5.4.12
   CMP + H+ + H2O -> Ammonium + UMP  (cytosol)
   Genes: WP_034437570.1

3. CTP synthase  NH3, EC 6.3.4.2
   ATP + Ammonium + UTP -> ADP + CTP + 2 H+ + Phosphate  (cytosol)
   Genes: WP_072469930.1

4. 5-Methylcytosine aminohydrolase, EC 3.5.4.1
   H+ + H2O + 5-Methylcytosine <-> Ammonium + Thymine  (cytosol)
   Genes: WP_072470103.1

Subsystem: Nucleotide Metabolism